EMBL GEMs Lactobacillus rennini DSM 20253: Carbohydrates and related molecules
Organism: Lactobacillus rennini DSM 20253
9 reactions and 7 genes.
The model file names no subsystems; reactions are grouped by the subsystem or pathway that their identifiers have in BiGG, VMH, KEGG or MetaCyc, so a group may be only a fragment of its pathway.

- L-Arabinose + H+ + NADPH ⇌ NADP+ + L Arabinitol in the cytosol. Arabinose reductase (EC 1.1.1.2, 1.1.1.21), encoded by WP_057873722.1.
- H2O + Cellobiose → 2 D-Glucose in the extracellular space. Beta glucosidase  cellobiose (EC 3.2.1.21, 3.2.1.74), encoded by WP_057873704.1.
- H2O + Alpha Methyl D glucoside → D-Glucose + Methanol in the extracellular space. Beta glucosidase  methyl alpha D glucoside (EC 3.2.1.21), encoded by WP_057873704.1.
- H2O + Beta Methylglucoside → D-Glucose + Methanol in the extracellular space. Beta glucosidase (EC 3.2.1.21), encoded by WP_057873704.1.
- 2 Glyoxylate + H+ → CO2 + 2 Hydroxy 3 oxopropanoate in the cytosol. Glyoxalate carboligase (EC 4.1.1.47), encoded by WP_057873011.1.
- (R)-Glycerate + NAD+ ⇌ H+ + NADH + 2 Hydroxy 3 oxopropanoate in the cytosol. 2 hydroxy 3 oxopropionate reductase  NAD (EC 1.1.1, 1.1.1.60), encoded by WP_057872873.1.
- ATP + D Gluconate → 6-Phospho-D-gluconate + ADP + H+ in the cytosol. Gluconokinase (EC 2.7.1.12), encoded by WP_057873344.1.
- Beta D glucose 6 phosphate ⇌ Beta D Glucose 1 phosphate in the cytosol. B phosphoglucomutase (EC 5.4.2.6), encoded by WP_057874649.1.
- H2O + Salicin 6-phosphate → D-Glucose 6-phosphate + 2 Hydroxymethyl phenol in the cytosol. Salicin 6 phosphate glucohydrolase (EC 3.2.1.86), encoded by WP_057873836.1.